Peptidoglycan biosynthesis in Paraburkholderia fungorum
Subsystem of Paraburkholderia_fungorum_MAG_07_testmultiplegenomes (TheMEMOLab/SalmonMicrobialGenomeAtlas_SMGA), a genome-scale metabolic model of Paraburkholderia fungorum. It holds 7 reactions and 6 genes.
The model file names no subsystems; reactions are grouped by the subsystem or pathway that their identifiers have in BiGG, VMH, KEGG or MetaCyc, so a group may be only a fragment of its pathway.

- ATP + D-Alanyl-D-alanine + UDP-N-acetylmuramoyl-L-alanyl-gamma-D-glutamyl-L-lysine => H+ + ADP + Phosphate + UDP-N-acetylmuramoyl-L-alanyl-gamma-D-glutamyl-L-lysyl-D-alanyl-D-alanine in the cytosol. UDP N acetylmuramoyl L alanyl D glutamyl L lysine alanyl D alanine (EC 6.3.2.10), encoded by Paraburkholderia_fungorum_MAG_07__testmultiplegenomes.RAST.CDS.6218.
- UDP-N-acetylmuramoyl-L-alanyl-gamma-D-glutamyl-L-lysyl-D-alanyl-D-alanine + Undecaprenyl phosphate <=> UMP + Undecaprenyl-diphospho-N-acetylmuramoyl-L-alanyl-gamma-D-glutamyl-L-lysyl-D-alanyl-D-alanine in the cytosol. UDPMurAcoyl L Ala D gamma Glu L Lys D Ala D Ala undecaprenyl phosphate phospho N acetylmuramoyl pentapeptide transferase (EC 2.7.8.13), encoded by Paraburkholderia_fungorum_MAG_07__testmultiplegenomes.RAST.CDS.6219.
- UDP-N-acetyl-D-glucosamine + Undecaprenyl-diphospho-N-acetylmuramoyl-L-alanyl-gamma-D-glutamyl-L-lysyl-D-alanyl-D-alanine <=> UDP + Undecaprenyl-diphospho-N-acetylmuramoyl-(N-acetylglucosamine)-L-alanyl-gamma-D-glutamyl-L-lysyl-D-alanyl-D-alanine in the cytosol. UDP N acetyl D glucosamine N acetyl alpha D muramyloyl L Ala gamma D Glu L Lys D Ala D Ala diphosphoundecaprenol 4 beta N acetylglucosaminlytransferase (EC 2.4.1.227), encoded by Paraburkholderia_fungorum_MAG_07__testmultiplegenomes.RAST.CDS.6222.
- ATP + Ammonium + Undecaprenyl-diphospho-N-acetylmuramoyl-(N-acetylglucosamine)-L-alanyl-gamma-D-glutamyl-L-lysyl-D-alanyl-D-alanine => H+ + ADP + Phosphate + Undecaprenyl-diphospho-N-acetylmuramoyl-(N-acetylglucosamine)-L-alanyl-D-isoglutaminyl-L-lysyl-D-alanyl-D-alanine in the cytosol. Undecaprenyl diphospho N acetylmuramoyl N acetylglucosamine L alanyl gamma D glutamyl L lysyl D alanyl D alanine ammonia ligase ADP forming (EC 6.3.5.-), encoded by Paraburkholderia_fungorum_MAG_07__testmultiplegenomes.RAST.CDS.4432.
- UDP-N-acetylmuramoyl-L-alanyl-D-glutamyl-meso-2,6-diaminopimeloyl-D-alanyl-D-alanine + Undecaprenyl phosphate <=> UMP + Undecaprenyl-diphospho-N-acetylmuramoyl-L-alanyl-D-glutamyl-meso-2,6-diaminopimeloyl-D-alanyl-D-alanine in the cytosol. UDP N acetylmuramoyl L alanyl gamma D glutamyl meso 2 6 diaminopimeloyl D alanyl D alanine undecaprenyl phosphate phospho N acetylmuramoyl pentapeptide transferase (EC 2.7.8.13), encoded by Paraburkholderia_fungorum_MAG_07__testmultiplegenomes.RAST.CDS.6219.
- UDP-N-acetyl-D-glucosamine + Undecaprenyl-diphospho-N-acetylmuramoyl-L-alanyl-D-glutamyl-meso-2,6-diaminopimeloyl-D-alanyl-D-alanine <=> UDP + Undecaprenyl-diphospho-N-acetylmuramoyl-(N-acetylglucosamine)-L-ala-D-glu-meso-2,6-diaminopimeloyl-D-ala-D-ala in the cytosol. UDP N acetyl D glucosamine undecaprenyl diphospho N acetylmuramoyl L alanyl gamma D glutamyl meso 2 6 diaminopimeloyl D alanyl D alanine 4 beta N acetylglucosaminlytransferase (EC 2.4.1.227), encoded by Paraburkholderia_fungorum_MAG_07__testmultiplegenomes.RAST.CDS.6222.
- H2O + Undecaprenyl diphosphate => 2 H+ + Phosphate + Undecaprenyl phosphate in the cytosol. undecaprenyl diphosphate phosphohydrolase (EC 3.6.1.27), encoded by Paraburkholderia_fungorum_MAG_07__testmultiplegenomes.RAST.CDS.7083 or Paraburkholderia_fungorum_MAG_07__testmultiplegenomes.RAST.CDS.6628.